MapMan bin: Coenzyme metabolism > tetrahydrofolate metabolism > folyl-polyglutamate synthetase
Species: Cucumis sativus
Database: MapMan bin assignment (MapMan store resource 536)
Identifier: 7.5.6
Parent bin: Coenzyme metabolism > tetrahydrofolate metabolism

Genes assigned to this bin (2):
- csav3_3g040860
- csav3_5g037300
